Organism: Zea mays
Source: MapMan bin assignment (PLAZA 5.0)

Genes assigned to this bin (2):
- LOC100282968 (phosphomevalonate kinase)
- LOC101060998 (phosphomevalonate kinase)

MapMan bin: Secondary metabolism > terpenoids > mevalonate pathway > phosphomevalonate kinase
Identifier: 9.1.1.5
Parent bin: Secondary metabolism > terpenoids > mevalonate pathway
